Organism: Bursaphelenchus okinawaensis. Proteins placed by automatic annotation (unreviewed entries).

Member: prostaglandin-E synthase (EC 5.3.99.3). Genes: BOKJ2_LOCUS13257 (A0A811LP38)
  prostaglandin H2 = prostaglandin E2 [RHEA:12893]
  prostaglandin H2 = (12S)-hydroxy-(5Z,8E,10E)-heptadecatrienoate + malonaldehyde [RHEA:48644]

Pathway: prostaglandin biosynthesis (lipid metabolism) in Bursaphelenchus okinawaensis.
